DNA replication in Candidatus Phaeomarinibacter ectocarpi

Class: Genetic information processing. Proteins placed by automatic annotation (unreviewed entries).

Member: ribonucleoside-diphosphate reductase (EC 1.17.4.1). Genes: BN1012_Phect2011 (X5MFW6), BN1012_Phect2012 (X5MMB1)
  a 2'-deoxyribonucleoside 5'-diphosphate + [thioredoxin]-disulfide + H2O = a ribonucleoside 5'-diphosphate + [thioredoxin]-dithiol [RHEA:23252]
